Organism: Staphylococcus aureus. Proteins placed by automatic annotation (unreviewed entries).

Member: D-alanine--D-alanine ligase (EC 6.3.2.4). Genes: vanA (VRA0040, Q7BWD7), ddl (ACR79_10605, W8TRT0)
  2 D-alanine + ATP = D-alanyl-D-alanine + ADP + phosphate + H(+) [RHEA:11224]
Member: UDP-N-acetylmuramate dehydrogenase (EC 1.3.1.98). Genes: murB (ACR79_05525, Q54A20)
  UDP-N-acetyl-alpha-D-muramate + NADP(+) = UDP-N-acetyl-3-O-(1-carboxyvinyl)-alpha-D-glucosamine + NADPH + H(+) [RHEA:12248]
Member: UDP-N-acetylglucosamine 1-carboxyvinyltransferase (EC 2.5.1.7). Genes: murA (ACR79_10700, A0A0E8J2T6), murA (AS572_12345, A0A0H2JZW7), murAA (BN1321_340038, A0A0U1MRU2), murA (A0A0U2VPV7)
  phosphoenolpyruvate + UDP-N-acetyl-alpha-D-glucosamine = UDP-N-acetyl-3-O-(1-carboxyvinyl)-alpha-D-glucosamine + phosphate [RHEA:18681]
Other members. Genes: murD (Q7DL31)

Pathway: peptidoglycan biosynthesis (cell wall biogenesis) in Staphylococcus aureus.
